Integrated stress response (ISR) signaling pathway - Prochlorococcus sp. MIT 0604
KEGG pathway prc04156
Organism: Prochlorococcus sp. MIT 0604 (Prokaryotes > Bacteria > Cyanobacteriota > Prochlorococcus)
Projected from a reference pathway through KEGG orthologs, so not all of it need apply to this organism.
Class: Cellular Processes > Cell growth and death

[Genes]
  EW14_0991: Chaperone protein HtpG [K04079]
  EW14_2090: pseudogene [K14230]
  EW14_2106: tRNA-Met [K14230]
  EW14_0995: Chaperone protein DnaK [K04043]
  EW14_2074: Chaperone protein DnaK [K04043]
  EW14_0494: Heat shock protein 60 family chaperone GroEL [K04077; EC 5.6.1.7]
  EW14_1776: Heat shock protein 60 family chaperone GroEL [K04077; EC 5.6.1.7]
